A KEGG organism pathway
Organism: Drosophila erecta (Eukaryotes > Animals > Insects > Diptera)
Genes are placed on KEGG's reference pathway by orthology. The organism may not use every step.

Reactions
- O-1-Alk-1-enyl-2-acyl-sn-glycero-3-phosphoethanolamine => 1-(1-Alkenyl)-sn-glycero-3-phosphoethanolamine. O-1-Alk-1-enyl-2-acyl-sn-glycero-3-phosphoethanolamine + H2O <=> 1-(1-Alkenyl)-sn-glycero-3-phosphoethanolamine + Carboxylate (R07379, EC 3.1.1.4). Catalysed by secretory phospholipase A2: 6554873, GIIIspla2 (6550518), 6551099, sPLA2 (6542759), GXIVsPLA2 (6544883), 6541843; calcium-independent phospholipase A2: iPLA2-VIA (6546011).
- O-1-Alk-1-enyl-2-acyl-sn-glycero-3-phosphoethanolamine <=> 1-Alkenyl-2-acylglycerol. O-1-Alk-1-enyl-2-acyl-sn-glycero-3-phosphoethanolamine + CMP <=> 1-Alkenyl-2-acylglycerol + CDP-ethanolamine (R07384, EC 2.7.8.1). Catalysed by ethanolaminephosphotransferase: 6541757, 6549198; choline/ethanolamine phosphotransferase: bbc (6549550).
- O-1-Alk-1-enyl-2-acyl-sn-glycero-3-phosphoethanolamine => 2-Acyl-1-(1-alkenyl)-sn-glycero-3-phosphate. O-1-Alk-1-enyl-2-acyl-sn-glycero-3-phosphoethanolamine + H2O <=> 2-Acyl-1-(1-alkenyl)-sn-glycero-3-phosphate + Ethanolamine (R07385, EC 3.1.4.4). Catalysed by phospholipase D1/2: Pld (6540960); phospholipase D3/4: 6548801, Pld3 (6548783).
- 1-Alkyl-2-acetyl-sn-glycerol => 2-Acetyl-1-alkyl-sn-glycero-3-phosphocholine. CDP-choline + 1-Alkyl-2-acetyl-sn-glycerol <=> CMP + 2-Acetyl-1-alkyl-sn-glycero-3-phosphocholine (R04321, EC 2.7.8.2). Catalysed by choline/ethanolamine phosphotransferase: bbc.
- 2-Acetyl-1-alkyl-sn-glycero-3-phosphocholine => 1-Organyl-2-lyso-sn-glycero-3-phosphocholine. 2-Acetyl-1-alkyl-sn-glycero-3-phosphocholine + H2O <=> 1-Organyl-2-lyso-sn-glycero-3-phosphocholine + Acetate (R04452, EC 3.1.1.47). Catalysed by platelet-activating factor acetylhydrolase IB subunit alpha: Lis-1 (6548525); platelet-activating factor acetylhydrolase IB subunit beta/gamma: Paf-AHalpha (6550675).
- 1-Organyl-2-lyso-sn-glycero-3-phosphocholine => 2-Acetyl-1-alkyl-sn-glycero-3-phosphocholine. Acetyl-CoA + 1-Organyl-2-lyso-sn-glycero-3-phosphocholine <=> CoA + 2-Acetyl-1-alkyl-sn-glycero-3-phosphocholine (R03437, EC 2.3.1.67). Catalysed by lysophosphatidylcholine acyltransferase / lyso-PAF acetyltransferase: LPCAT (6549790).
- 1-Organyl-2-lyso-sn-glycero-3-phosphocholine => 1-Radyl-2-acyl-sn-glycero-3-phosphocholine. Acyl-CoA + 1-Organyl-2-lyso-sn-glycero-3-phosphocholine <=> CoA + 1-Radyl-2-acyl-sn-glycero-3-phosphocholine (R03438, EC 2.3.1.23). Catalysed by lysophosphatidylcholine acyltransferase / lyso-PAF acetyltransferase: LPCAT.
- 1-Radyl-2-acyl-sn-glycero-3-phosphocholine => 1-Organyl-2-lyso-sn-glycero-3-phosphocholine. 1-Radyl-2-acyl-sn-glycero-3-phosphocholine + H2O <=> 1-Organyl-2-lyso-sn-glycero-3-phosphocholine + Carboxylate (R07387, EC 3.1.1.4). Catalysed by secretory phospholipase A2: 6554873, GIIIspla2, 6551099, sPLA2, GXIVsPLA2, 6541843; calcium-independent phospholipase A2: iPLA2-VIA.
- 2-Acyl-1-alkyl-sn-glycero-3-phosphate => 1-Alkyl-2-acylglycerol. 2-Acyl-1-alkyl-sn-glycero-3-phosphate + H2O <=> 1-Alkyl-2-acylglycerol + Orthophosphate (R04162, EC 3.1.3.4). Catalysed by phospholipid phosphatase: 6540678, 6544195, 6544142, 6544196, 6544141, 6544140, 6540717.
- 1-Alkyl-2-acylglycerol => 1-Alkyl-2-acylglycerophosphoethanolamine. CDP-ethanolamine + 1-Alkyl-2-acylglycerol <=> CMP + 1-Alkyl-2-acylglycerophosphoethanolamine (R06364, EC 2.7.8.1). Catalysed by ethanolaminephosphotransferase: 6541757, 6549198; choline/ethanolamine phosphotransferase: bbc.
- 1-Alkyl-2-acylglycerophosphoethanolamine => O-1-Alk-1-enyl-2-acyl-sn-glycero-3-phosphoethanolamine. 1-Alkyl-2-acylglycerophosphoethanolamine + 2 Ferrocytochrome b5 + Oxygen + 2 H+ <=> O-1-Alk-1-enyl-2-acyl-sn-glycero-3-phosphoethanolamine + 2 Ferricytochrome b5 + 2 H2O (R04571, EC 1.14.19.77). Catalysed by plasmanylethanolamine desaturase: Kua (6548909).
- 1-Alkyl-2-acylglycerol => 1-Radyl-2-acyl-sn-glycero-3-phosphocholine. 1-Alkyl-2-acylglycerol + CDP-choline <=> 1-Radyl-2-acyl-sn-glycero-3-phosphocholine + CMP (R07389, EC 2.7.8.2). Catalysed by choline/ethanolamine phosphotransferase: bbc.
- 1-Alkyl-2-acylglycerol => Galactosyl-1-alkyl-2-acylglycerol. 1-Alkyl-2-acylglycerol + UDP-alpha-D-galactose <=> Galactosyl-1-alkyl-2-acylglycerol + UDP (R10804, EC 2.4.1.47). Catalysed by ceramide galactosyltransferase: Ugt50B3 (6541458).
- Acylglycerone phosphate => O-Alkylglycerone phosphate. Acylglycerone phosphate + Long-chain alcohol <=> O-Alkylglycerone phosphate + Long-chain acid anion (R04311, EC 2.5.1.26). Catalysed by alkyldihydroxyacetonephosphate synthase: Agps (6548979).

The pathway described above: Ether lipid metabolism - Drosophila erecta
KEGG pathway der00565
Class: Metabolism > Lipid metabolism
